# Predicted complex BGLAP-P3H2
Organism: Homo sapiens
Complex Portal accession: CPX-15094

Components:
- BGLAP (Osteocalcin, UniProt P02818)
- P3H2 (Prolyl 3-hydroxylase 2, UniProt Q8IVL5)

hu.MAP: huMAP3_12134.1
Evidence: machine learning method evidence used in automatic assertion (ECO:0008004)